Fatty acid biosynthesis in Microstroma glucosiphilum

Class: Lipid metabolism. Proteins placed by automatic annotation (unreviewed entries).

Member: very-long-chain (3R)-3-hydroxyacyl-CoA dehydratase (EC 4.2.1.134). Genes: BCV69DRAFT_279481 (A0A316UE98)
  a very-long-chain (3R)-3-hydroxyacyl-CoA = a very-long-chain (2E)-enoyl-CoA + H2O [RHEA:45812]
